Organism: Cotesia typhae. Proteins placed by automatic annotation (unreviewed entries).

Sub-pathway: myo-inositol from D-glucose 6-phosphate
Step 1 of 2: inositol-3-phosphate synthase (EC 5.5.1.4). Genes: G9C98_002812 (A0A8J5R9U6)
  D-glucose 6-phosphate = 1D-myo-inositol 3-phosphate [RHEA:10716]

Pathway: myo-inositol biosynthesis (polyol metabolism) in Cotesia typhae.
